MapMan bin: Cytoskeleton organisation > microfilament network > actin polymerisation > Arp2/3 actin polymerization initiation complex > component ArpC5
Species: Capsicum annuum
Database: MapMan bin assignment (PLAZA 5.0)
Identifier: 20.2.2.1.7
Parent bin: Cytoskeleton organisation > microfilament network > actin polymerisation > Arp2/3 actin polymerization initiation complex

Genes assigned to this bin (1):
- CAN.G362.11
